# Starch and sucrose metabolism - Acidithiobacillus ferrooxidans ATCC 53993
KEGG pathway afe00500
Organism: Acidithiobacillus ferrooxidans ATCC 53993 (Prokaryotes > Bacteria > other Pseudomonadota > Acidithiobacillus)
Derived from the reference map by orthology, which does not show that the pathway is active here.
Class: Metabolism > Carbohydrate metabolism

## Glycogen biosynthesis, glucose-1P => glycogen/starch (module M00854, complete in this genome)
1. D-Glucose 1-phosphate => UDP-glucose. UTP + D-Glucose 1-phosphate <=> Diphosphate + UDP-glucose (R00289, EC 2.7.7.9). Catalysed by UTP--glucose-1-phosphate uridylyltransferase: Lferr_0606.
2. UDP-glucose => Amylose. Reaction R00292. No gene is listed for this step.
3. From the substrate of step 1: D-Glucose 1-phosphate => ADP-glucose. ATP + D-Glucose 1-phosphate <=> Diphosphate + ADP-glucose (R00948, EC 2.7.7.27). Catalysed by glucose-1-phosphate adenylyltransferase: Lferr_2459.
4. ADP-glucose => Amylose. ADP-glucose + Amylose <=> ADP + Amylose (R02421, EC 2.4.1.21). Catalysed by starch synthase: Lferr_2303.
5. Amylose <=> Starch (R02110, EC 2.4.1.18). Catalysed by 1,4-alpha-glucan branching enzyme: Lferr_2458.

## Trehalose biosynthesis, D-glucose-1P => trehalose (module M00565, partly present)
1. D-Glucose 1-phosphate => ADP-glucose. Reaction R00948 (Lferr_2459), as in step 3 of module M00854.
2. ADP-glucose => Amylose. Reaction R02421 (Lferr_2303), as in step 4 of module M00854.
3. Amylose => Starch. Reaction R02110 (Lferr_2458), as in step 5 of module M00854.
4. Starch => Maltodextrin. Reaction R11261. No gene is listed for this step.
5. Maltodextrin <=> 1-alpha-D-[(1->4)-alpha-D-Glucosyl](n-1)-alpha-D-glucopyranoside (R01824, EC 5.4.99.15). Catalysed by (1->4)-alpha-D-glucan 1-alpha-D-glucosylmutase: Lferr_1738.
6. 1-alpha-D-[(1->4)-alpha-D-Glucosyl](n-1)-alpha-D-glucopyranoside => alpha,alpha-Trehalose. 1-alpha-D-[(1->4)-alpha-D-Glucosyl](n-1)-alpha-D-glucopyranoside + H2O <=> alpha,alpha-Trehalose + Maltodextrin (R11256, EC 3.2.1.141). Catalysed by maltooligosyltrehalose trehalohydrolase: Lferr_1739.

## Glycogen degradation, glycogen => glucose-6P (module M00855, partly present)
1. Starch => D-Glucose 1-phosphate. Starch + Orthophosphate <=> Amylose + D-Glucose 1-phosphate (R02111, EC 2.4.1.1). Catalysed by glycogen phosphorylase: Lferr_0685, Lferr_1476; 4-alpha-glucanotransferase: Lferr_2461.
2. D-Glucose 1-phosphate <=> D-Glucose 6-phosphate (R08639, EC 5.4.2.2). Catalysed by phosphoglucomutase: Lferr_1963.

## Further reactions
  D-Glucose => D-Glucose 6-phosphate. ATP + D-Glucose <=> ADP + D-Glucose 6-phosphate (R00299, EC 2.7.1.2). Catalysed by glucokinase: Lferr_2462.
  D-Glucose + ADP-glucose => alpha,alpha-Trehalose. ADP-glucose + D-Glucose <=> alpha,alpha-Trehalose + ADP (R08946, EC 2.4.1.245). Catalysed by trehalose synthase: Lferr_1740.
  D-Glucose + UDP-glucose => alpha,alpha-Trehalose. UDP-glucose + D-Glucose <=> alpha,alpha-Trehalose + UDP (R11306, EC 2.4.1.245). Catalysed by trehalose synthase: Lferr_1740.
  D-Glucose 6-phosphate <=> D-Fructose 6-phosphate (R00771, EC 5.3.1.9). Catalysed by glucose-6-phosphate isomerase: Lferr_2539.
  Starch => D-Glucose. Starch + H2O <=> D-Glucose + Starch (R01790, EC 3.2.1.3). Catalysed by glucoamylase: Lferr_1878, Lferr_2108.
  Maltose => D-Glucose + Amylose. Amylose + n D-Glucose <=> n Maltose (R05196, EC 2.4.1.25). Catalysed by 4-alpha-glucanotransferase: Lferr_2461.
  Dextrin => D-Glucose. Dextrin + H2O <=> D-Glucose + Dextrin (R01791, EC 3.2.1.3). Catalysed by glucoamylase: Lferr_1878, Lferr_2108.
  UDP-glucose => Sucrose 6'-phosphate. UDP-glucose + D-Fructose 6-phosphate <=> UDP + Sucrose 6'-phosphate (R00766, EC 2.4.1.14). Catalysed by sucrose-phosphate synthase: Lferr_1267.
  D-Fructose => D-Fructose 6-phosphate. ATP + D-Fructose <=> ADP + D-Fructose 6-phosphate (R00760, EC 2.7.1.4). Catalysed by fructokinase: Lferr_1266.
  D-Fructose + UDP-glucose => Sucrose. UDP-glucose + D-Fructose <=> UDP + Sucrose (R00806, EC 2.4.1.13). Catalysed by sucrose synthase: Lferr_1268.

## Modules complete in this genome
  Glycogen biosynthesis, glucose-1P => glycogen/starch (M00854)
